Organism: Mycobacterium kumamotonense. Proteins placed by automatic annotation (unreviewed entries).

Sub-pathway: D-glyceraldehyde 3-phosphate and acetaldehyde from 2-deoxy-alpha-D-ribose 1-phosphate
Step 2 of 2: deoxyribose-phosphate aldolase (EC 4.1.2.4). Genes: deoC (ACT18_07850, A0A1B8SI23)
  2-deoxy-D-ribose 5-phosphate = D-glyceraldehyde 3-phosphate + acetaldehyde [RHEA:12821]

Pathway: 2-deoxy-D-ribose 1-phosphate degradation (carbohydrate degradation) in Mycobacterium kumamotonense.
